Pathway: Novobiocin biosynthesis - Corynebacterium heidelbergense
KEGG pathway chei00401
Organism: Corynebacterium heidelbergense (Prokaryotes > Bacteria > Actinomycetota > Corynebacterium)
The steps and any description are KEGG's general ones. This genome's genes are matched to them by orthology.
Class: Metabolism > Biosynthesis of other secondary metabolites

Reactions
L-Tyrosine <=> 3-(4-Hydroxyphenyl)pyruvate. L-Tyrosine + 2-Oxoglutarate <=> 3-(4-Hydroxyphenyl)pyruvate + L-Glutamate (R00734, EC 2.6.1.9). Catalysed by histidinol-phosphate aminotransferase: hisC (CHEID_04285), pat (CHEID_10175).
Prephenate => 3-(4-Hydroxyphenyl)pyruvate. Prephenate + NAD+ <=> 3-(4-Hydroxyphenyl)pyruvate + CO2 + NADH + H+ (R01728, EC 1.3.1.12). Catalysed by prephenate dehydrogenase: CHEID_10155.
